Adenosylcobalamin biosynthesis in Aeromonas molluscorum 848

Class: Cofactor biosynthesis. Proteins placed by automatic annotation (unreviewed entries).

Sub-pathway: adenosylcobalamin from cob(II)yrinate a,c-diamide
Step 2 of 7: corrinoid adenosyltransferase (EC 2.5.1.17). Genes: G113_18207 (R1F1F6)
  2 cob(II)alamin + reduced [electron-transfer flavoprotein] + 2 ATP = 2 adenosylcob(III)alamin + 2 triphosphate + oxidized [electron-transfer flavoprotein] + 3 H(+) [RHEA:28671]
  2 cob(II)yrinate a,c diamide + reduced [electron-transfer flavoprotein] + 2 ATP = 2 adenosylcob(III)yrinate a,c-diamide + 2 triphosphate + oxidized [electron-transfer flavoprotein] + 3 H(+) [RHEA:11528]

Sub-pathway: precorrin-2 from uroporphyrinogen III
Step 1 of 1: uroporphyrinogen-III C-methyltransferase (EC 2.1.1.107); precorrin-2 dehydrogenase (EC 1.3.1.76); sirohydrochlorin ferrochelatase (EC 4.99.1.4). Genes: cysG (G113_00135, R1FBG4), cysG (G113_11189, R1GTS7)
  uroporphyrinogen III + 2 S-adenosyl-L-methionine = precorrin-2 + 2 S-adenosyl-L-homocysteine + H(+) [RHEA:32459]
  precorrin-2 + NAD(+) = sirohydrochlorin + NADH + 2 H(+) [RHEA:15613]
  siroheme + 2 H(+) = sirohydrochlorin + Fe(2+) [RHEA:24360]
